Organism: Durio zibethinus
Source: MapMan bin assignment (PLAZA 5.0)

Essential co-factor components (14):
Duzib052G0034, Duzib084G0715, Duzib093G1884, Duzib106G0937, Duzib106G1426, Duzib106G1601, Duzib114G0422, Duzib128G1025, Duzib168G0529, Duzib187G1938, Duzib205G0518, Duzib205G0682, Duzib205G1155, Duzib251G0905

Regulatory co-factor components (16):
Duzib068G0233, Duzib068G0256, Duzib093G2007, Duzib106G0374, Duzib132G0390, Duzib138G1048, Duzib138G1435, Duzib150G0637, Duzib151G0475, Duzib168G0134, Duzib170G1039, Duzib192G0707, Duzib205G0560, Duzib235G1216, Duzib248G1092, Duzib248G1263

MapMan bin: RNA biosynthesis > organelle machinery > RNA polymerase activities > plastid-encoded RNA polymerase (PEP) complex
Identifier: 15.6.1.2
Parent bin: RNA biosynthesis > organelle machinery > RNA polymerase activities
Child terms with annotated genes: RNA biosynthesis > organelle machinery > RNA polymerase activities > plastid-encoded RNA polymerase (PEP) complex > essential co-factor components (14); RNA biosynthesis > organelle machinery > RNA polymerase activities > plastid-encoded RNA polymerase (PEP) complex > regulatory co-factor components (16)
